Riboflavin biosynthesis in Gossypium lobatum

Class: Cofactor biosynthesis. Proteins placed by automatic annotation (unreviewed entries).

Sub-pathway: 5-amino-6-(D-ribitylamino)uracil from GTP
Step 1 of 4: GTP cyclohydrolase II (EC 3.5.4.25). Genes: Golob_023470 (A0A7J8LJR4), Golob_003873 (A0A7J8MZS8), Golob_002895 (A0A7J8N6Q5)
  GTP + 4 H2O = 2,5-diamino-6-hydroxy-4-(5-phosphoribosylamino)-pyrimidine + formate + 2 phosphate + 3 H(+) [RHEA:23704]
Step 3 of 4: 5-amino-6-(5-phosphoribosylamino)uracil reductase (EC 1.1.1.193). Genes: Golob_014105 (A0A7J8LRW2)
  5-amino-6-(5-phospho-D-ribitylamino)uracil + NADP(+) = 5-amino-6-(5-phospho-D-ribosylamino)uracil + NADPH + H(+) [RHEA:17845]
  5-amino-6-(5-phospho-D-ribosylamino)uracil + H2O = 5,6-diaminouracil + D-ribose 5-phosphate [RHEA:55020]
  2,5-diamino-6-hydroxy-4-(5-phosphoribosylamino)-pyrimidine + H2O = 2,5,6-triamino-4-hydroxypyrimidine + D-ribose 5-phosphate [RHEA:23436]

Sub-pathway: riboflavin from 2-hydroxy-3-oxobutyl phosphate and 5-amino-6-(D-ribitylamino)uracil
Step 1 of 2: 6,7-dimethyl-8-ribityllumazine synthase (EC 2.5.1.78). Genes: Golob_016321 (A0A7J8M3S6)
  (2S)-2-hydroxy-3-oxobutyl phosphate + 5-amino-6-(D-ribitylamino)uracil = 6,7-dimethyl-8-(1-D-ribityl)lumazine + phosphate + 2 H2O + H(+) [RHEA:26152]
